Organism: Utricularia gibba
Source: PlantRegMap
Method: promoter scan with the factor's binding motif, no further support

Genes with the motif in their promoter (358):
ctg10590.g26644, ctg10590.g26645, ctg13473.g26928, ctg14225.g26988, ctg14281.g26990, ctg22458.g27479, ctg24980.g27582, ctg25142.g27600, ctg25367.g27609, ctg34471.g27923, ctg43722.g28164, ctg51103.g28306, Scf00001.g107, Scf00001.g200, Scf00002.g547, Scf00002.g548, Scf00003.g589, Scf00003.g680, Scf00003.g681, Scf00004.g853, Scf00004.g896, Scf00004.g897, Scf00005.g927, Scf00005.g994, Scf00006.g1114,
Scf00007.g1286, Scf00007.g1287, Scf00007.g1291, Scf00008.g1362, Scf00010.g1615, Scf00010.g1647, Scf00011.g1789, Scf00011.g1818, Scf00012.g1905, Scf00014.g2114, Scf00014.g2125, Scf00015.g2188, Scf00015.g2217, Scf00016.g2300, Scf00018.g2544, Scf00019.g2644, Scf00019.g2684, Scf00020.g2776, Scf00020.g2830, Scf00020.g2832, Scf00020.g2858, Scf00021.g2883, Scf00021.g2899, Scf00022.g3029, Scf00023.g3096,
Scf00023.g3124, Scf00024.g3168, Scf00024.g3236, Scf00025.g3256, Scf00025.g3261, Scf00025.g3295, Scf00026.g3394, Scf00028.g3551, Scf00029.g3708, Scf00031.g3900, Scf00031.g3901, Scf00031.g3915, Scf00032.g3983, Scf00033.g4091, Scf00034.g4138, Scf00036.g4323, Scf00036.g4342, Scf00036.g4362, Scf00036.g4363, Scf00037.g4415, Scf00038.g4484, Scf00038.g4532, Scf00039.g4597, Scf00040.g4649, Scf00040.g4650,
Scf00040.g4691, Scf00041.g4716, Scf00041.g4750, Scf00042.g4797, Scf00042.g4805, Scf00043.g4958, Scf00044.g4996, Scf00045.g5076, Scf00046.g5141, Scf00047.g5250, Scf00053.g5657, Scf00053.g5658, Scf00053.g5683, Scf00053.g5703, Scf00054.g5732, Scf00056.g5885, Scf00056.g5907, Scf00056.g5908, Scf00057.g5953, Scf00057.g5958, Scf00057.g5965, Scf00057.g5971, Scf00060.g6156, Scf00060.g6201, Scf00062.g6287,
Scf00062.g6350, Scf00063.g6391, Scf00063.g6421, Scf00064.g6455, Scf00064.g6469, Scf00064.g6488, Scf00065.g6497, Scf00065.g6507, Scf00067.g6628, Scf00073.g6966, Scf00074.g6977, Scf00079.g7272, Scf00081.g7431, Scf00081.g7445, Scf00082.g7454, Scf00082.g7493, Scf00083.g7526, Scf00084.g7600, Scf00088.g7787, Scf00088.g7819, Scf00088.g7825, Scf00090.g7896, Scf00093.g8105, Scf00098.g8362, Scf00102.g8561,
Scf00103.g8609, Scf00106.g8750, Scf00106.g8783, Scf00107.g8823, Scf00107.g8824, Scf00109.g8891, Scf00110.g8935, Scf00110.g8949, Scf00111.g8980, Scf00114.g9143, Scf00116.g9258, Scf00120.g9445, Scf00121.g9484, Scf00123.g9580, Scf00124.g9631, Scf00124.g9634, Scf00126.g9723, Scf00128.g9809, Scf00129.g9861, Scf00130.g9900, Scf00133.g10012, Scf00135.g10121, Scf00136.g10143, Scf00137.g10175, Scf00138.g10189,
Scf00139.g10250, Scf00140.g10283, Scf00140.g10293, Scf00141.g10326, Scf00146.g10463, Scf00147.g10509, Scf00149.g10608, Scf00153.g10758, Scf00153.g10772, Scf00156.g10866, Scf00157.g10907, Scf00164.g11217, Scf00164.g11218, Scf00164.g11219, Scf00165.g11234, Scf00167.g11283, Scf00167.g11288, Scf00167.g11300, Scf00172.g11452, Scf00184.g11793, Scf00185.g11831, Scf00188.g11918, Scf00190.g11977, Scf00191.g12016, Scf00192.g12040,
Scf00193.g12098, Scf00193.g12099, Scf00194.g12113, Scf00195.g12168, Scf00196.g12176, Scf00196.g12177, Scf00196.g12178, Scf00204.g12470, Scf00212.g12733, Scf00213.g12765, Scf00213.g12766, Scf00213.g12778, Scf00220.g12990, Scf00224.g13088, Scf00226.g13163, Scf00238.g13507, Scf00245.g13657, Scf00249.g13760, Scf00251.g13797, Scf00251.g13798, Scf00252.g13828, Scf00255.g13906, Scf00255.g13908, Scf00256.g13928, Scf00265.g14145,
Scf00265.g14146, Scf00268.g14224, Scf00268.g14229, Scf00268.g14231, Scf00278.g14483, Scf00280.g14533, Scf00281.g14570, Scf00284.g14643, Scf00285.g14660, Scf00295.g14877, Scf00299.g14983, Scf00304.g15094, Scf00316.g15335, Scf00323.g15460, Scf00323.g15461, Scf00324.g15481, Scf00330.g15612, Scf00332.g15664, Scf00332.g15665, Scf00333.g15673, Scf00341.g15850, Scf00341.g15854, Scf00342.g15870, Scf00345.g15917, Scf00349.g16000,
Scf00349.g16012, Scf00351.g16061, Scf00352.g16075, Scf00353.g16104, Scf00358.g16195, Scf00368.g16391, Scf00386.g16739, Scf00387.g16756, Scf00388.g16776, Scf00403.g17061, Scf00404.g17081, Scf00406.g17125, Scf00411.g17212, Scf00413.g17236, Scf00414.g17255, Scf00417.g17330, Scf00421.g17387, Scf00421.g17389, Scf00423.g17426, Scf00427.g17483, Scf00432.g17570, Scf00436.g17652, Scf00444.g17800, Scf00445.g17811, Scf00452.g17914,
Scf00458.g18019, Scf00458.g18022, Scf00459.g18041, Scf00469.g18195, Scf00472.g18227, Scf00475.g18275, Scf00487.g18482, Scf00488.g18514, Scf00489.g18533, Scf00494.g18588, Scf00494.g18591, Scf00494.g18592, Scf00496.g18622, Scf00506.g18765, Scf00508.g18789, Scf00510.g18815, Scf00511.g18836, Scf00531.g19083, Scf00532.g19095, Scf00545.g19289, Scf00546.g19304, Scf00552.g19366, Scf00560.g19461, Scf00564.g19509, Scf00564.g19510,
Scf00567.g19540, Scf00570.g19594, Scf00570.g19595, Scf00578.g19700, Scf00580.g19723, Scf00580.g19724, Scf00586.g19790, Scf00591.g19850, Scf00599.g19932, Scf00608.g20035, Scf00621.g20162, Scf00621.g20164, Scf00635.g20302, Scf00642.g20379, Scf00643.g20394, Scf00663.g20614, Scf00676.g20725, Scf00702.g20962, Scf00702.g20967, Scf00702.g20971, Scf00709.g21022, Scf00710.g21039, Scf00728.g21210, Scf00735.g21281, Scf00742.g21335,
Scf00751.g21416, Scf00752.g21426, Scf00753.g21439, Scf00780.g21679, Scf00780.g21680, Scf00782.g21712, Scf00825.g22051, Scf00827.g22066, Scf00843.g22182, Scf00846.g22220, Scf00850.g22250, Scf00863.g22324, Scf00915.g22694, Scf00926.g22763, Scf00927.g22770, Scf00968.g23021, Scf00968.g23022, Scf00972.g23043, Scf01025.g23328, Scf01025.g23329, Scf01029.g23352, Scf01037.g23396, Scf01047.g23444, Scf01069.g23571, Scf01090.g23672,
Scf01135.g23875, Scf01138.g23890, Scf01190.g24103, Scf01230.g24240, Scf01252.g24307, Scf01282.g24404, Scf01296.g24429, Scf01296.g24430, Scf01380.g24658, Scf01389.g24681, Scf01411.g24744, Scf01421.g24775, Scf01424.g24783, Scf01440.g24821, Scf01449.g24838, Scf01483.g24907, Scf01519.g24989, Scf01550.g25039, Scf01614.g25133, Scf01644.g25172, Scf01655.g25183, Scf01732.g25286, Scf02075.g25619, Scf02109.g25656, Scf02407.g25838,
Scf02577.g25920, Scf02608.g25939, Scf02711.g25985, Scf02852.g26035, Scf02918.g26060, Scf03695.g26272, Scf04288.g26426, Scf04548.g26498

Regulon: Scf00826.g22058 targets
